Central carbon metabolism in cancer - Sus scrofa (pig)
KEGG pathway ssc05230
Organism: Sus scrofa (pig) (Eukaryotes > Animals > Mammals > Artiodactyla)
Projected from a reference pathway through KEGG orthologs, so not all of it need apply to this organism.
Class: Human Diseases > Cancer: overview

Malignant transformation of cells requires specific adaptations of cellular metabolism to support growth and survival. In the early twentieth century, Otto Warburg established that there are fundamental differences in the central metabolic pathways operating in malignant tissue. He showed that cancer cells consume a large amount of glucose, maintain high rate of glycolysis and convert a majority of glucose into lactic acid even under normal oxygen concentrations (Warburg's Effects). More recently, it has been recognized that the 'Warburg effect' encompasses a similarly increased utilization of glutamine. From the intermediate molecules provided by enhanced glycolysis and glutaminolysis, cancer cells synthesize most of the macromolecules required for the duplication of their biomass and genome. These cancer-specific alterations represent a major consequence of genetic mutations and the ensuing changes of signalling pathways in cancer cells. Three transcription factors, c-MYC, HIF-1 and p53, are key regulators and coordinate regulation of cancer metabolism in different ways, and many other oncogenes and tumor suppressor genes cluster along the signaling pathways that regulate c-MYC, HIF-1 and p53.

Interactions and regulation (reference wiring, genes placed by orthology):
- Key: -> activation, -| inhibition, => induced expression, =| repressed expression, --- binding, -+- dissociation, ..> indirect effect, -/- lost interaction, ... state change.
- TP53 -> SCO2 (indirect effect)
- SIRT6 -| MYC; HIF1A
- KIT group (KIT, MET, RET, EGFR, ERBB2, NTRK1, NTRK3, PDGFRA, PDGFRB, FGFR1, FGFR2, FGFR3, FLT3) -> HRAS/KRAS/NRAS (indirect effect)
- HRAS/KRAS/NRAS -> RAF1
- RAF1 -> MAP2K1/MAP2K2 (phosphorylation)
- MAP2K1/MAP2K2 -> MAPK1/MAPK3 (phosphorylation)
- MAPK1/MAPK3 -> MYC (phosphorylation)
- MYC => GLS2/GLS; SLC1A5; SLC2A2; SLC2A1; HK1 group (HK1, HKDC1, HK3, HK2); PGAM1/PGAM2; PKM; LDHC group (LDHC, LDHB, LDHA, 100153697 [LDH])
- TP53 -/- SCO2
- TP53 -/- G6PD; SLC2A1/SLC2A2
- SIRT6 -/- MYC; HIF1A
- HIF1A => SLC2A1; HK1 group; PGAM1/PGAM2; LDHC group; PKM; PFKP/PFKL/PFKM; PDK1
- EGFR -> PIK3CD group (PIK3CD, PIK3CA, PIK3CB, PIK3CG, PIK3R3, PIK3R1, PIK3R2, PIK3R5) (indirect effect)
- PIK3CD group -> AKT1/AKT2/AKT3 (indirect effect)
- AKT1/AKT2/AKT3 -> MTOR (indirect effect)
- MTOR -> HIF1A (indirect effect)
- ERBB2 -> PIK3CD group (indirect effect)
- MET -> PIK3CD group (indirect effect)
- TP53 -/- TIGAR; PTEN
- PDK1 -| PDHA1/PDHB

Genes:
- 100153697: L-lactate dehydrogenase A-like 6B [K00016; EC 1.1.1.27]
- LDHC (100502559): L-lactate dehydrogenase C chain [K00016; EC 1.1.1.27]
- LDHB (100621540): L-lactate dehydrogenase B chain [K00016; EC 1.1.1.27]
- LDHB (102161427): L-lactate dehydrogenase B chain isoform X1 [K00016; EC 1.1.1.27]
- LDHA (407245): L-lactate dehydrogenase A chain [K00016; EC 1.1.1.27]
- IDH1 (102166364): isocitrate dehydrogenase [NADP] cytoplasmic isoform X2 [K00031; EC 1.1.1.42]
- IDH2 (397603): isocitrate dehydrogenase [NADP], mitochondrial [K00031; EC 1.1.1.42]
- G6PD (100622986): glucose-6-phosphate 1-dehydrogenase isoform X2 [K00036; EC 1.1.1.49, 1.1.1.363]
- PDHA1 (100294678): pyruvate dehydrogenase E1 component subunit alpha, somatic form, mitochondrial [K00161; EC 1.2.4.1]
- PDHB (100516042): pyruvate dehydrogenase E1 component subunit beta, mitochondrial [K00162; EC 1.2.4.1]
- HK1 (100152344): hexokinase-1 [K00844; EC 2.7.1.1]
- HKDC1 (100153520): putative hexokinase HKDC1 [K00844; EC 2.7.1.1]
- HK3 (100522855): hexokinase-3 isoform X1 [K00844; EC 2.7.1.1]
- HK2 (494561): hexokinase-2 [K00844; EC 2.7.1.1]
- PFKP (100521394): ATP-dependent 6-phosphofructokinase, platelet type [K00850; EC 2.7.1.11]
- PFKL (100621757): ATP-dependent 6-phosphofructokinase, liver type [K00850; EC 2.7.1.11]
- PFKM (733601): ATP-dependent 6-phosphofructokinase, muscle type [K00850; EC 2.7.1.11]
- PKM (100158154): pyruvate kinase PKM isoform X8 [K00873; EC 2.7.1.40]
- PIK3CD (100518131): phosphatidylinositol 4,5-bisphosphate 3-kinase catalytic subunit delta isoform isoform X1 [K00922; EC 2.7.1.153]
- PIK3CA (100621789): phosphatidylinositol 4,5-bisphosphate 3-kinase catalytic subunit alpha isoform [K00922; EC 2.7.1.153]
- PIK3CB (100622559): phosphatidylinositol 4,5-bisphosphate 3-kinase catalytic subunit beta isoform isoform X1 [K00922; EC 2.7.1.153]
- PIK3CG (396979): phosphatidylinositol 4,5-bisphosphate 3-kinase catalytic subunit gamma isoform [K00922; EC 2.7.1.153]
- PTEN (100156264): phosphatidylinositol 3,4,5-trisphosphate 3-phosphatase and dual-specificity protein phosphatase PTEN [K01110; EC 3.1.3.16, 3.1.3.48, 3.1.3.67]
- GLS2 (100738224): glutaminase liver isoform, mitochondrial isoform X2 [K01425; EC 3.5.1.2]
- GLS (399525): glutaminase kidney isoform, mitochondrial isoform X1 [K01425; EC 3.5.1.2]
- PGAM1 (100154776): phosphoglycerate mutase 1 [K01834; EC 5.4.2.11]
- PGAM2 (100188980): phosphoglycerate mutase 2 [K01834; EC 5.4.2.11]
- PIK3R3 (100511937): phosphatidylinositol 3-kinase regulatory subunit gamma isoform X1 [K02649]
- PIK3R1 (100623707): phosphatidylinositol 3-kinase regulatory subunit alpha isoform X2 [K02649]
- PIK3R2 (100739510): phosphatidylinositol 3-kinase regulatory subunit beta [K02649]
- PIK3R5 (396851): phosphoinositide 3-kinase regulatory subunit 5 [K02649]
- HRAS (110259208): GTPase HRas isoform X1 [K02833]
- NTRK1 (100154471): high affinity nerve growth factor receptor [K03176; EC 2.7.10.1]
- EGFR (397070): epidermal growth factor receptor precursor [K04361; EC 2.7.10.1]
- FGFR1 (100153248): LOW QUALITY PROTEIN: fibroblast growth factor receptor 1 [K04362; EC 2.7.10.1]
- PDGFRA (100627123): platelet-derived growth factor receptor alpha precursor [K04363; EC 2.7.10.1]
- RAF1 (100737448): RAF proto-oncogene serine/threonine-protein kinase isoform X1 [K04366; EC 2.7.11.1]
- MAP2K1 (100233191): dual specificity mitogen-activated protein kinase kinase 1 [K04368; EC 2.7.12.2]
- MAP2K2 (100525505): dual specificity mitogen-activated protein kinase kinase 2 [K04369; EC 2.7.12.2]
- MAPK1 (100153927): mitogen-activated protein kinase 1 [K04371; EC 2.7.11.24]
- MAPK3 (445013): mitogen-activated protein kinase 3 [K04371; EC 2.7.11.24]
- MYC (448810): myc proto-oncogene protein [K04377]
- TP53 (397276): cellular tumor antigen p53 [K04451]
- AKT1 (100126861): RAC-alpha serine/threonine-protein kinase [K04456; EC 2.7.11.1]
- AKT2 (100127478): RAC-beta serine/threonine-protein kinase [K04456; EC 2.7.11.1]
- AKT3 (100513811): RAC-gamma serine/threonine-protein kinase [K04456; EC 2.7.11.1]
- ERBB2 (100516641): receptor tyrosine-protein kinase erbB-2 precursor [K05083; EC 2.7.10.1]
- PDGFRB (102166564): platelet-derived growth factor receptor beta [K05089; EC 2.7.10.1]
- KIT (396810): mast/stem cell growth factor receptor Kit precursor [K05091; EC 2.7.10.1]
- FLT3 (100515445): receptor-type tyrosine-protein kinase FLT3 isoform X2 [K05092; EC 2.7.10.1]
- FGFR2 (396762): fibroblast growth factor receptor 2 precursor [K05093; EC 2.7.10.1]
- FGFR3 (100514115): fibroblast growth factor receptor 3 isoform X1 [K05094; EC 2.7.10.1]
- MET (654328): hepatocyte growth factor receptor precursor [K05099; EC 2.7.10.1]
- NTRK3 (397511): NT-3 growth factor receptor precursor [K05101; EC 2.7.10.1]
- RET (100155053): LOW QUALITY PROTEIN: proto-oncogene tyrosine-protein kinase receptor Ret [K05126; EC 2.7.10.1]
- SLC1A5 (641348): neutral amino acid transporter B(0) isoform X1 [K05616]
- MTOR (100127359): serine/threonine-protein kinase mTOR [K07203; EC 2.7.11.1]
- SLC2A1 (102164419): solute carrier family 2, facilitated glucose transporter member 1 [K07299]
- SLC2A1 (397404): solute carrier family 2 (facilitated glucose transporter), member 1 [K07299]
- SLC2A2 (397429): solute carrier family 2, facilitated glucose transporter member 2 [K07593]
- KRAS (100518251): GTPase KRas isoform X2 [K07827]
- NRAS (100739349): GTPase NRas precursor [K07828]
- SLC16A3 (100158243): monocarboxylate transporter 4 [K08180]
- HIF1A (396696): hypoxia-inducible factor 1-alpha [K08268]
- SIRT3 (100125971): NAD-dependent protein deacetylase sirtuin-3, mitochondrial precursor [K11413; EC 2.3.1.286]
- SIRT6 (100126274): NAD-dependent protein deacetylase sirtuin-6 [K11416; EC 2.3.1.286]
- PDK1 (100286871): pyruvate dehydrogenase (acetyl-transferring) kinase isozyme 1, mitochondrial [K12077; EC 2.7.11.2]
- GCK (100514142): glucokinase isoform X1 [K12407; EC 2.7.1.2]
- TIGAR (100154112): fructose-2,6-bisphosphatase TIGAR isoform X2 [K14634; EC 3.1.3.46]
- SCO2 (100516804): SCO cytochrome oxidase deficient homolog 2 isoform 1 precursor [K23755]
